Organism: Caminicella sporogenes HV-G, genome GCF_030166575.1 (Clostridia); 9 of 12 orthologous groups of one pathway present.

- AtpA, FoF1-type ATP synthase, alpha subunit (COG0056; EC 7.1.2.2): QNI18_RS05715 (WP_284553528.1, 508 aa)
  ATP + H2O + 4 H(+)(in) = ADP + phosphate + 5 H(+)(out)
- AtpD, FoF1-type ATP synthase, beta subunit (COG0055; EC 7.1.2.2): QNI18_RS05725 (WP_284553529.1, 463 aa)
  ATP + H2O + 4 H(+)(in) = ADP + phosphate + 5 H(+)(out)
- AtpG, FoF1-type ATP synthase, gamma subunit (COG0224; EC 7.1.2.2): QNI18_RS05720 (WP_072966765.1, 285 aa)
  ATP + H2O + 4 H(+)(in) = ADP + phosphate + 5 H(+)(out)
- AtpH, FoF1-type ATP synthase, delta subunit (COG0712; EC 7.1.2.2): QNI18_RS05710 (WP_284553527.1, 180 aa)
  ATP + H2O + 4 H(+)(in) = ADP + phosphate + 5 H(+)(out)
- AtpC, FoF1-type ATP synthase, epsilon subunit (COG0355; EC 7.1.2.2): QNI18_RS05730 (WP_284553530.1, 135 aa)
  ATP + H2O + 4 H(+)(in) = ADP + phosphate + 5 H(+)(out)
- AtpB, FoF1-type ATP synthase, membrane subunit a (COG0356; EC 7.1.2.2): QNI18_RS05690 (WP_284553525.1, 232 aa)
  ATP + H2O + 4 H(+)(in) = ADP + phosphate + 5 H(+)(out)
- AtpF, FoF1-type ATP synthase, membrane subunit b or b' (COG0711; EC 7.1.2.2): QNI18_RS05705 (WP_284553526.1, 169 aa)
  ATP + H2O + 4 H(+)(in) = ADP + phosphate + 5 H(+)(out)
- AtpE, FoF1-type ATP synthase, membrane subunit c/Archaeal/vacuolar-type H+-ATPase, subunit K (COG0636; EC 7.1.2.2): QNI18_RS05695 (WP_242945056.1, 187 aa), QNI18_RS05700 (WP_072966757.1, 89 aa)
  ATP + H2O + 4 H(+)(in) = ADP + phosphate + 5 H(+)(out)
- AtpR, Na+-translocating membrane ATPase (N-ATPase) assembly subunit AtpR (COG5757; EC 7.1.2.2): QNI18_RS05685 (WP_284553524.1, 135 aa)
  ATP + H2O + 4 H(+)(in) = ADP + phosphate + 5 H(+)(out)
Not found in this genome: AtpI (COG3312), AtpZ (COG5336), Atp1 (COG5756)

Pathway or system: FoF1-type ATP synthase.
